Organism: Phocaeicola salanitronis DSM 18170. Proteins placed by automatic annotation (unreviewed entries).

Member: fructose-bisphosphatase (EC 3.1.3.11). Genes: fbp (Bacsa_0688, F0R127)
  beta-D-fructose 1,6-bisphosphate + H2O = beta-D-fructose 6-phosphate + phosphate [RHEA:11064]
Member: glucose-6-phosphate isomerase (EC 5.3.1.9). Genes: pgi (Bacsa_0190, F0R628)
  alpha-D-glucose 6-phosphate = beta-D-fructose 6-phosphate [RHEA:11816]
Member: triose-phosphate isomerase (EC 5.3.1.1). Genes: tpiA (Bacsa_2490, F0R866)
  D-glyceraldehyde 3-phosphate = dihydroxyacetone phosphate [RHEA:18585]
Member: phosphoenolpyruvate carboxykinase (ATP) (EC 4.1.1.49). Genes: pckA (Bacsa_2498, F0R873)
  oxaloacetate + ATP = phosphoenolpyruvate + ADP + CO2 [RHEA:18617]

Pathway: gluconeogenesis (carbohydrate biosynthesis) in Phocaeicola salanitronis DSM 18170.
